# Fructose and mannose metabolism - Prescottella soli
KEGG pathway psow00051
Organism: Prescottella soli (Prokaryotes > Bacteria > Actinomycetota > Prescottella)
Derived from the reference map by orthology, which does not show that the pathway is active here.
Only part of this genome's gene assignments is listed here.
Class: Metabolism > Carbohydrate metabolism

## Reactions
  D-Fructose 6-phosphate <=> D-Mannose 6-phosphate. D-Mannose 6-phosphate <=> D-Fructose 6-phosphate (R00772, EC 5.3.1.8). Catalysed by mannose-6-phosphate isomerase: manA (ABI214_21510).
  D-Fructose 1,6-bisphosphate => D-Fructose 6-phosphate. D-Fructose 1,6-bisphosphate + H2O <=> D-Fructose 6-phosphate + Orthophosphate (R00762, EC 3.1.3.11). Catalysed by fructose-1,6-bisphosphatase II: glpX (ABI214_06620).
  D-Fructose 1,6-bisphosphate <=> D-Glyceraldehyde 3-phosphate. D-Fructose 1,6-bisphosphate <=> Glycerone phosphate + D-Glyceraldehyde 3-phosphate (R01068, EC 4.1.2.13). Catalysed by fructose-bisphosphate aldolase, class II: fbaA (ABI214_18180).
  D-Glyceraldehyde 3-phosphate <=> Glycerone phosphate (R01015, EC 5.3.1.1). Catalysed by triosephosphate isomerase (TIM): tpiA (ABI214_02815).
  D-Fructose 1-phosphate <=> Glycerone phosphate + D-Glyceraldehyde (R02568, EC 4.1.2.13). Catalysed by fructose-bisphosphate aldolase, class II: fbaA.
  L-Fuculose 1-phosphate => (S)-Lactaldehyde + Glycerone phosphate. L-Fuculose 1-phosphate <=> Glycerone phosphate + (S)-Lactaldehyde (R02262, EC 4.1.2.17). Catalysed by L-fuculose-phosphate aldolase: ABI214_10590.

## Modules complete in this genome
  GDP-Man biosynthesis, Fru-6P => GDP-Man (M01000)
